Glycolate biosynthesis in Amphritea japonica ATCC BAA-1530

Class: Organic acid metabolism. Proteins placed by automatic annotation (unreviewed entries).

Sub-pathway: glycolate from 2-phosphoglycolate
Step 1 of 1: phosphoglycolate phosphatase (EC 3.1.3.18). Genes: AMJAP_0655 (A0A7R6P3K4)
  2-phosphoglycolate + H2O = glycolate + phosphate [RHEA:14369]
